Phagosome - Yarrowia lipolytica
KEGG pathway yli04145
Organism: Yarrowia lipolytica (Eukaryotes > Fungi > Ascomycetes > Dipodascomycetes)
Genes are placed on KEGG's reference pathway by orthology. The organism may not use every step.
Class: Cellular Processes > Transport and catabolism

Phagocytosis is the process of taking in relatively large particles by a cell, and is a central mechanism in the tissue remodeling, inflammation, and defense against infectious agents. A phagosome is formed when the specific receptors on the phagocyte surface recognize ligands on the particle surface. After formation, nascent phagosomes progressively acquire digestive characteristics. This maturation of phagosomes involves regulated interaction with the other membrane organelles, including recycling endosomes, late endosomes and lysosomes. The fusion of phagosomes and lysosomes releases toxic products that kill most bacteria and degrade them into fragments. However, some bacteria have strategies to escape the bactericidal mechanisms associated with phagocytosis and survive within host phagocytes.

## Interactions and regulation (reference wiring, genes placed by orthology)
- YALI0F27181g [RAB5C]/YALI0D07128g [RAB5C] binds YALI0F09559g [PIK3C3].
- The complex of YALI0B17798g [DYNC1I]/YALI0B15356g [DYNC1LI] + YALI0F19602g [RAB7A] binds the complex of YALI0E19360g [TUBA] + YALI0E00726g [TUBB]/YALI0E26961g [TUBB].
- YALI0E19360g [TUBA] binds YALI0E00726g [TUBB]/YALI0E26961g [TUBB].

## Genes
- YALI0C10846g: YALI0C10846p [K08492]
- YALI0D21956g: YALI0D21956p [K08517]
- YALI0F27181g: YALI0F27181p [K07889]
- YALI0D07128g: YALI0D07128p [K07889]
- YALI0F09559g: YALI0F09559p [K00914; EC 2.7.1.137]
- YALI0B04070g: YALI0B04070p [K12182]
- YALI0A09900g: YALI0A09900p [K02145; EC 7.1.2.2]
- YALI0E27346g: YALI0E27346p [K02147]
- YALI0A11143g: YALI0A11143p [K02148]
- YALI0D00583g: YALI0D00583p [K02149]
- YALI0F15631g: YALI0F15631p [K02150]
- YALI0E16192g: YALI0E16192p [K02151]
- YALI0E11355g: YALI0E11355p [K02152]
- YALI0E09933g: YALI0E09933p [K02154]
- YALI0F31119g: YALI0F31119p [K02154]
- YALI0F16181g: YALI0F16181p [K02146]
- YALI0E08617g: YALI0E08617p [K02144]
- YALI0E31471g: YALI0E31471p [K02155]
- YALI0F24475g: YALI0F24475p [K02155]
- YALI0F09405g: YALI0F09405p [K03661]
- YALI0F19602g: YALI0F19602p [K07897; EC 3.6.5.2]
- YALI0B17798g: YALI0B17798p [K10415]
- YALI0B15356g: YALI0B15356p [K10416]
- YALI0E19360g: YALI0E19360p [K07374]
- YALI0E00726g: YALI0E00726p [K07375]
- YALI0E26961g: YALI0E26961p [K07375]
- YALI0E29161g: YALI0E29161p [K00921; EC 2.7.1.150]
- YALI0C09163g: YALI0C09163p [K10089]
- YALI0E21912g: YALI0E21912p [K10956]
- YALI0D22594g: YALI0D22594p [K10956]
- YALI0F08481g: YALI0F08481p [K09481]
- YALI0D08635g: YALI0D08635p [K07342]
- YALI0B13156g: YALI0B13156p [K08054]
- YALI0E25845g: YALI0E25845p [K04392]
